Malonyl-CoA biosynthesis in Cuspidothrix issatschenkoi CHARLIE-1

Class: Lipid metabolism. Proteins placed by automatic annotation (unreviewed entries).

Sub-pathway: malonyl-CoA from acetyl-CoA
Step 1 of 1: acetyl-CoA carboxytransferase (EC 2.1.3.15). Genes: accD (CUN59_04930, A0A2S6CX98), accA (CUN59_02325, A0A2S6CYP1)
  N(6)-carboxybiotinyl-L-lysyl-[protein] + acetyl-CoA = N(6)-biotinyl-L-lysyl-[protein] + malonyl-CoA [RHEA:54728]
